Pathway: Riboflavin metabolism - Chlamydia felis Fe/C-56
KEGG pathway cfe00740
Organism: Chlamydia felis Fe/C-56 (Prokaryotes > Bacteria > Chlamydiota > Chlamydia)
Genes are placed on KEGG's reference pathway by orthology. The organism may not use every step.
Class: Metabolism > Metabolism of cofactors and vitamins

Riboflavin biosynthesis, plants and bacteria, GTP => riboflavin/FMN/FAD (module M00125, partly present):
1. GTP => 2,5-Diamino-6-(5-phospho-D-ribosylamino)pyrimidin-4(3H)-one. GTP + 4 H2O <=> Formate + 2,5-Diamino-6-(5-phospho-D-ribosylamino)pyrimidin-4(3H)-one + 2 Orthophosphate (R00425, EC 3.5.4.25). Catalysed by 3,4-dihydroxy 2-butanone 4-phosphate synthase / GTP cyclohydrolase II: ribA (CF0119).
2. 2,5-Diamino-6-(5-phospho-D-ribosylamino)pyrimidin-4(3H)-one => 5-Amino-6-(5'-phosphoribosylamino)uracil. 2,5-Diamino-6-(5-phospho-D-ribosylamino)pyrimidin-4(3H)-one + H2O <=> 5-Amino-6-(5'-phosphoribosylamino)uracil + Ammonia (R03459, EC 3.5.4.26). Catalysed by diaminohydroxyphosphoribosylaminopyrimidine deaminase / 5-amino-6-(5-phosphoribosylamino)uracil reductase: ribD (CF0118).
3. 5-Amino-6-(5'-phosphoribosylamino)uracil => 5-Amino-6-(5'-phospho-D-ribitylamino)uracil. 5-Amino-6-(5'-phospho-D-ribitylamino)uracil + NADP+ <=> 5-Amino-6-(5'-phosphoribosylamino)uracil + NADPH + H+ (R03458, EC 1.1.1.193). Catalysed by diaminohydroxyphosphoribosylaminopyrimidine deaminase / 5-amino-6-(5-phosphoribosylamino)uracil reductase: ribD.
4. 5-Amino-6-(5'-phospho-D-ribitylamino)uracil => 5-Amino-6-(1-D-ribitylamino)uracil. Reaction R07280. No gene is listed for this step.
5. New starting compound: D-Ribulose 5-phosphate => L-3,4-Dihydroxybutan-2-one 4-phosphate. D-Ribulose 5-phosphate <=> L-3,4-Dihydroxybutan-2-one 4-phosphate + Formate (R07281, EC 4.1.99.12). Catalysed by 3,4-dihydroxy 2-butanone 4-phosphate synthase / GTP cyclohydrolase II: ribA.
6. 5-Amino-6-(1-D-ribitylamino)uracil + L-3,4-Dihydroxybutan-2-one 4-phosphate => 6,7-Dimethyl-8-(D-ribityl)lumazine. 5-Amino-6-(1-D-ribitylamino)uracil + L-3,4-Dihydroxybutan-2-one 4-phosphate <=> 6,7-Dimethyl-8-(D-ribityl)lumazine + 2 H2O + Orthophosphate (R04457, EC 2.5.1.78). Catalysed by 6,7-dimethyl-8-ribityllumazine synthase: ribE (CF0120).
7. 6,7-Dimethyl-8-(D-ribityl)lumazine => Riboflavin. 2 6,7-Dimethyl-8-(D-ribityl)lumazine <=> Riboflavin + 5-Amino-6-(1-D-ribitylamino)uracil (R00066, EC 2.5.1.9). Catalysed by riboflavin synthase: ribC (CF0794).
8. Riboflavin => FMN. ATP + Riboflavin <=> ADP + FMN (R00549, EC 2.7.1.26). Catalysed by riboflavin kinase / FMN adenylyltransferase: ribF (CF0545).
9. FMN => FAD. ATP + FMN <=> Diphosphate + FAD (R00161, EC 2.7.7.2). Catalysed by riboflavin kinase / FMN adenylyltransferase: ribF.

Further reactions:
  Dimethylallyl phosphate + Reduced FMN => Prenylated FMNH2. Dimethylallyl phosphate + Reduced FMN <=> Prenylated FMNH2 + Orthophosphate (R11225, EC 2.5.1.129). Catalysed by flavin prenyltransferase: ubiD (CF0490).
  Prenol => Dimethylallyl phosphate. Prenol + ATP <=> Dimethylallyl phosphate + ADP (R12897, EC 2.7.1.-). Catalysed by hydroxyethylthiazole kinase: thiM (CF0803).
